A KEGG organism pathway
Organism: Sphingopyxis granuli (Prokaryotes > Bacteria > Alphaproteobacteria > Sphingopyxis)
Genes are placed on KEGG's reference pathway by orthology. The organism may not use every step.

Genes
* ligA (SGRAN_3381): DNA ligase [K01972; EC 6.5.1.2]
* dnaE (SGRAN_1959): DNA polymerase III subunit alpha [K02337; EC 2.7.7.7]
* dnaN (SGRAN_1397): DNA polymerase III subunit beta [K02338; EC 2.7.7.7]
* holC (SGRAN_2980): DNA polymerase III subunit chi [K02339; EC 2.7.7.7]
* SGRAN_0394: DNA polymerase III subunit delta [K02340; EC 2.7.7.7]
* holB (SGRAN_2217): DNA polymerase III subunit delta [K02341; EC 2.7.7.7]
* dnaQ (SGRAN_0279): DNA polymerase III subunit epsilon [K02342; EC 2.7.7.7]
* dnaX (SGRAN_2430): DNA polymerase III subunit tau [K02343; EC 2.7.7.7]
* ssb2 (SGRAN_0368): single-strand DNA-binding protein [K03111]
* ssb (SGRAN_2882): single-strand DNA-binding protein [K03111]
* mutS (SGRAN_0329): DNA mismatch repair protein MutS [K03555]
* mutL (SGRAN_1809): DNA mismatch repair protein MutL [K03572]
* xseA (SGRAN_3944): Exodeoxyribonuclease 7 large subunit [K03601; EC 3.1.11.6]
* xseB (SGRAN_0971): Exodeoxyribonuclease 7 small subunit [K03602; EC 3.1.11.6]
* uvrD (SGRAN_2291): putative DNA helicase II like protein [K03657; EC 5.6.2.4]
* dam (SGRAN_3116): D12 class N6 adenine-specific DNA methyltransferase [K06223; EC 2.1.1.72]
* recJ (SGRAN_4004): single-stranded-DNA-specific exonuclease [K07462; EC 3.1.-.-]

The pathway described above: Mismatch repair - Sphingopyxis granuli
KEGG pathway sgi03430
Class: Genetic Information Processing > Replication and repair
